Path2Models BMID000000140919: Steroid hormone biosynthesis
Organism: Xenopus laevis
63 reactions and 22 genes.
The model assigns no subsystems; reactions are grouped by the KEGG pathway of their KEGG reaction, so a group may be only a fragment of its pathway. Arrows are two-way because the pipeline did not curate directions.

- H(+) + adenosine 3',5'-bisphosphate + cholesterol sulfate <-> cholesterol + 3'-phosphoadenosine-5'-phosphosulfate in the intracellular. 3'-phosphoadenylyl-sulfate:cholesterol sulfotransferase (EC 2.8.2.14, 2.8.2.15, 2.8.2.2), encoded by sult2a1.L.
- H(+) + pregnenolone sulfate + adenosine 3',5'-bisphosphate <-> pregnenolone + 3'-phosphoadenosine-5'-phosphosulfate in the intracellular. 3'-phosphoadenylyl-sulfate:pregnenolone sulfotransferase (EC 2.8.2.14, 2.8.2.15, 2.8.2.2), encoded by sult2a1.L.
- H(+) + adenosine 3',5'-bisphosphate + 3beta-hydroxyandrost-5-en-17-one 3-sulfate <-> dehydroepiandrosterone + 3'-phosphoadenosine-5'-phosphosulfate in the intracellular. 3'-phosphoadenylylsulfate:alcohol sulfotransferase (EC 2.8.2.14, 2.8.2.15, 2.8.2.2, 2.8.2.4), encoded by sult2a1.L.
- H2O + 16alpha-hydroxydehydroepiandrosterone + NADP(+) <-> H(+) + dehydroepiandrosterone + dioxygen + NADPH in the intracellular. R03408 (EC 1.1.1.147, 1.14.14.1), encoded by cyp1a1.L or cyp3a4.2.L or cyp1a1.S or cyp3a4.L or cyp3a5.L.
- H(+) + NADH(2-) + androstenedione <-> dehydroepiandrosterone + NAD(+) in the intracellular. 3beta-Hydroxyandrost-5-en-17-one:NAD+ 3-oxidoreductase/delta5-delta-4 isomerase (EC 1.1.1.145, 5.3.3.1), encoded by hsd3b1.L.
- H2O + acetate + dehydroepiandrosterone + an oxidized electron acceptor <-> AH2 + dioxygen + 17alpha-hydroxypregnenolone in the intracellular. 17alpha-hydroxypregnenolone,hydrogen-donor:oxygen oxidoreductase (side-chain-cleaving, acetate-formig) (EC 1.14.99.9), encoded by cyp17a1.L.
- H2O + 21-hydroxypregnenolone + an oxidized electron acceptor <-> AH2 + pregnenolone + dioxygen in the intracellular. Pregnenolone,hydrogen-donor:oxygen oxidoreductase (21-hydroxylating) (EC 1.14.99.10), encoded by cyp21a2.L.
- H2O + 17alpha-hydroxypregnenolone + an oxidized electron acceptor <-> AH2 + pregnenolone + dioxygen in the intracellular. Pregnenolone,hydrogen-donor:oxygen oxidoreductase (17-alpha-hydroxylating) (EC 1.14.99.9), encoded by cyp17a1.L.
- H2O + 11-deoxycorticosterone + an oxidized electron acceptor <-> AH2 + progesterone + dioxygen in the intracellular. Progesterone,hydrogen-donor:oxygen oxidoreductase (21-hydroxylating) (EC 1.14.99.10), encoded by cyp21a2.L.
- H2O + corticosterone + an oxidized electron acceptor <-> AH2 + 11beta-hydroxyprogesterone + dioxygen in the intracellular. 11beta-Hydroxyprogesterone,hydrogen-donor:oxygen oxidoreductase (21-hydroxylating) (EC 1.14.99.10), encoded by cyp21a2.L.
- H2O + 17alpha-hydroxyprogesterone + an oxidized electron acceptor <-> AH2 + progesterone + dioxygen in the intracellular. Progesterone,hydrogen-donor:oxygen oxidoreductase (17-alpha-hydroxylating) (EC 1.14.99.9), encoded by cyp17a1.L.
- H2O + cortisol + an oxidized electron acceptor <-> AH2 + 21-Deoxycortisol + dioxygen in the intracellular. 21-Deoxycortisol,hydrogen-donor:oxygen oxidoreductase (21-hydroxylating) (EC 1.14.99.10), encoded by cyp21a2.L.
- AH2 + 17alpha-hydroxyprogesterone + dioxygen <-> 11-deoxycortisol + H2O + an oxidized electron acceptor in the intracellular. 17alpha-Hydroxyprogesterone,hydrogen-donor:oxygen oxidoreductase (21-hydroxylating) (EC 1.14.99.10), encoded by cyp21a2.L.
- H2O + 21-Deoxycortisol + an oxidized electron acceptor <-> AH2 + 11beta-hydroxyprogesterone + dioxygen in the intracellular. Steroid,hydrogen-donor:oxygen oxidoreductase (17-alpha-hydroxylating) (EC 1.14.99.9), encoded by cyp17a1.L.
- 17beta-hydroxy-5alpha-androstan-3-one + an oxidized electron acceptor <-> AH2 + testosterone in the intracellular. 17beta-Hydroxyandrostan-3-one:(acceptor) delta4-oxidoreductase (EC 1.3.99.5), encoded by srd5a1.S or srd5a3.S.
- H2O + androstenedione + acetate + an oxidized electron acceptor <-> AH2 + 17alpha-hydroxyprogesterone + dioxygen in the intracellular. 17alpha-hydroxyprogesterone,hydrogen-donor:oxygen oxidoreductase (side-chain-cleaving, acetate-formig) (EC 1.14.99.9), encoded by cyp17a1.L.
- AH2 + progesterone <-> 5beta-pregnane-3,20-dione + an oxidized electron acceptor in the intracellular. 5beta-Pregnane-3,20-dione:(acceptor) delta4-oxidoreductase (EC 1.3.99.6), encoded by akr1d1.S.
- H(+) + progesterone + NADPH <-> 5beta-pregnane-3,20-dione + NADP(+) in the intracellular. 3-Oxo-5beta-steroid:NADP+ delta4-oxidoreductase (EC 1.3.1.-, 1.3.1.3, 1.3.99.6), encoded by akr1d1.S.
- H(+) + estrone + NADPH <-> 17beta-estradiol + NADP(+) in the intracellular. Estradiol-17beta:NADP+ 17-oxidoreductase (EC 1.1.1.51, 1.1.1.62), encoded by hsd17b12.S or rdh16.L or hsd17b12.L or hsd17b7.S.
- H(+) + NADH(2-) + estrone <-> 17beta-estradiol + NAD(+) in the intracellular. Estradiol-17beta:NAD+ 17-oxidoreductase (EC 1.1.1.51, 1.1.1.62), encoded by hsd17b12.S or rdh16.L or hsd17b12.L or hsd17b7.S.
- H2O + estriol + NADP(+) <-> H(+) + 17beta-estradiol + dioxygen + NADPH in the intracellular. R03089 (EC 1.14.14.1), encoded by cyp1a1.L or cyp1a1.S.
- H2O + an oxidized flavoprotein + 17beta-estradiol + formate <-> a reduced flavoprotein + 19-oxo-testosterone + dioxygen in the intracellular. 19-oxotestosterone,reduced-flavoprotein:oxygen oxidoreductase (aromatizing, formate-forming) (EC 1.14.14.1), encoded by cyp19a1.L.
- H2O + an oxidized flavoprotein + 19-hydroxyandrost-4-ene-3,17-dione <-> a reduced flavoprotein + androstenedione + dioxygen in the intracellular. androstenedione,reduced-flavoprotein:oxygen 19-oxidoreductase (EC 1.14.14.1), encoded by cyp19a1.L.
- H2O + an oxidized flavoprotein + 19-hydroxytestosterone <-> a reduced flavoprotein + testosterone + dioxygen in the intracellular. testosterone,reduced-flavoprotein:oxygen 19-oxidoreductase (EC 1.14.14.1), encoded by cyp19a1.L.
- 2 H2O + an oxidized flavoprotein + 3,17-dioxoandrost-4-en-19-al <-> a reduced flavoprotein + dioxygen + 19-hydroxyandrost-4-ene-3,17-dione in the intracellular. 19-hydroxyandrostenedione,reduced-flavoprotein:oxygen 19-oxidoreductase (EC 1.14.14.1), encoded by cyp19a1.L.
- H2O + an oxidized flavoprotein + estrone + formate <-> a reduced flavoprotein + 3,17-dioxoandrost-4-en-19-al + dioxygen in the intracellular. 19-oxoandrostenedione,reduced-flavoprotein:oxygen oxidoreductase (aromatizing, formate-forming) (EC 1.14.14.1), encoded by cyp19a1.L.
- 2 H2O + an oxidized flavoprotein + 19-oxo-testosterone <-> a reduced flavoprotein + 19-hydroxytestosterone + dioxygen in the intracellular. 19-hydroxytestosterone,reduced-flavoprotein:oxygen 19-oxidoreductase (EC 1.14.14.1), encoded by cyp19a1.L.
- H2O + (20R)-17alpha,20-dihydroxycholesterol + NADP(+) <-> H(+) + 20-hydroxycholesterol + dioxygen + NADPH in the intracellular. 20alpha-Hydroxycholesterol,hydrogen-donor:oxygen oxidoreductase (17-alpha-hydroxylating) (EC 1.14.99.9), encoded by cyp17a1.L.
- H2O + 17alpha,21-dihydroxypregnenolone + NADP(+) <-> H(+) + dioxygen + 17alpha-hydroxypregnenolone + NADPH in the intracellular. 17alpha-Hydroxypregnenolone,hydrogen-donor:oxygen oxidoreductase (21-hydroxylating) (EC 1.14.99.10), encoded by cyp21a2.L.
- H(+) + NADH(2-) + 17alpha-hydroxyprogesterone <-> 17alpha-hydroxypregnenolone + NAD(+) in the intracellular. 17alpha-Hydroxypregnenolone:NAD+ 3-oxidoreductase (EC 1.1.1.145, 5.3.3.1), encoded by hsd3b1.L.
- dehydroepiandrosterone + acetaldehyde <-> 17alpha-hydroxypregnenolone in the intracellular. 17alpha-Hydroxypregnenolone acetaldehyde-lyase (EC 4.1.2.30), encoded by cyp17a1.L.
- H(+) + NADH(2-) + 11-deoxycorticosterone <-> 21-hydroxypregnenolone + NAD(+) in the intracellular. 21-Hydroxypregnenolone:NAD+ 3-oxidoreductase (EC 1.1.1.145, 5.3.3.1), encoded by hsd3b1.L.
- H(+) + NADH(2-) + progesterone <-> pregnenolone + NAD(+) in the intracellular. Pregnenolone:NAD+ 3-oxidoreductase (EC 1.1.1.145, 1.1.1.51, 5.3.3.1), encoded by hsd3b1.L.
- H(+) + NADH(2-) + 11-deoxycortisol <-> 17alpha,21-dihydroxypregnenolone + NAD(+) in the intracellular. 11-Deoxycortisol delta5-delat4-isomerase (EC 1.1.1.145, 5.3.3.1), encoded by hsd3b1.L.
- H(+) + NADH(2-) + cortisol <-> 11beta,17alpha,21-Trihydroxypregnenolone + NAD(+) in the intracellular. Cortisol delta5-delat4-isomerase (EC 1.1.1.145, 5.3.3.1), encoded by hsd3b1.L.
- H(+) + NADH(2-) + 16alpha-hydroxyandrost-4-ene-3,17-dione <-> 16alpha-hydroxydehydroepiandrosterone + NAD(+) in the intracellular. 16alpha-Hydroxyandrost-4-ene-3,17-dione delta5-delat4-isomerase (EC 1.1.1.145, 5.3.3.1), encoded by hsd3b1.L.
- H(+) + NADH(2-) + testosterone <-> androst-5-ene-3beta,17beta-diol + NAD(+) in the intracellular. Testosterone delta5-delat4-isomerase (EC 1.1.1.145, 5.3.3.1), encoded by hsd3b1.L.
- H(+) + NADH(2-) + 11-Dehydrocorticosterone <-> NAD(+) + corticosterone in the intracellular. Corticosterone:NAD+ 11-oxidoreductase (EC 1.1.1.-, 1.1.1.146), encoded by hsd11b2.L.
- H(+) + 11-Dehydrocorticosterone + NADPH <-> NADP(+) + corticosterone in the intracellular. Corticosterone:NADP+ 11-oxidoreductase (EC 1.1.1.-, 1.1.1.146), encoded by hsd11b1l.2.L or hsd11b1.L.
- H(+) + NADPH + 11-deoxycorticosterone <-> NADP(+) + 5alpha-Dihydrodeoxycorticosterone in the intracellular. 5alpha-Dihydrodeoxycorticosterone:NADP+ 5-oxidoreductase (EC 1.3.1.30), encoded by srd5a1.S or srd5a3.S.
- H(+) + aldosterone + NADPH <-> 11beta,21-Dihydroxy-3,20-oxo-5beta-pregnan-18-al + NADP(+) in the intracellular. 11beta,21-Dihydroxy-3,20-oxo-5beta-pregnan-18-al:NADP+ delta4-oxidoreductase (EC 1.3.1.3, 1.3.99.6), encoded by akr1d1.S.
- H(+) + 3alpha,21-Dihydroxy-5beta-pregnane-11,20-dione + NADPH <-> Tetrahydrocorticosterone + NADP(+) in the intracellular. Tetrahydrocorticosterone:NADP+ 11-oxidoreductase (EC 1.1.1.146), encoded by hsd11b1l.2.L or hsd11b1.L.
- H(+) + progesterone + NADPH <-> 5alpha-pregnane-3,20-dione + NADP(+) in the intracellular. 5alpha-pregnane-3,20-dione:NADP+ 5-oxidoreductase (EC 1.3.1.22, 1.3.1.30), encoded by srd5a1.S or srd5a3.S.
- H(+) + 11beta-hydroxyandrost-4-ene-3,17-dione + NADPH <-> NADP(+) + 11beta,17beta-Dihydroxy-4-androsten-3-one in the intracellular. 11beta,17beta-dihydroxy-4-androsten-3-one:NADP+ 17-oxidoreductase (EC 1.1.1.62), encoded by hsd17b12.S or rdh16.L or hsd17b12.L or hsd17b7.S.
- H(+) + NADH(2-) + 11beta-hydroxyandrost-4-ene-3,17-dione <-> 11beta,17beta-Dihydroxy-4-androsten-3-one + NAD(+) in the intracellular. 11beta,17beta-dihydroxy-4-androsten-3-one:NAD+ 17-oxidoreductase (EC 1.1.1.62), encoded by hsd17b12.S or rdh16.L or hsd17b12.L or hsd17b7.S.
- H(+) + NADH(2-) + cortisone <-> cortisol + NAD(+) in the intracellular. Cortisol:NAD+ 11-oxidoreductase (EC 1.1.1.-, 1.1.1.146), encoded by hsd11b2.L or hsd11b1l.2.L or hsd11b1.L.
- H(+) + cortisol + NADPH <-> 11beta,17alpha,21-Trihydroxy-5beta-pregnane-3,20-dione + NADP(+) in the intracellular. 11beta,17alpha,21-Trihydroxy-5beta-pregnane-3,20-dione:NADP+ delta4-oxidoreductase (EC 1.3.1.3), encoded by akr1d1.S.
- H(+) + NADPH + cortisone <-> 17,21-dihydroxy-5beta-pregnane-3,11,20-trione + NADP(+) in the intracellular. 17alpha,21-dihydroxy-5beta-pregnane-3,11,20-trione:NADP+ delta4-oxidoreductase (EC 1.3.1.3), encoded by akr1d1.S.
- H(+) + NADPH + cortisone <-> NADP(+) + cortisol in the intracellular. Cortisol:NADP+ 11-oxidoreductase (EC 1.1.1.-, 1.1.1.146), encoded by hsd11b1l.2.L or hsd11b1.L.
- H(+) + Adrenosterone + NADPH <-> 11beta-hydroxyandrost-4-ene-3,17-dione + NADP(+) in the intracellular. 11beta-Hydroxyandrost-4-ene-3,17-dione:NADP+ 11-oxidoreductase (EC 1.1.1.146), encoded by hsd11b1l.2.L or hsd11b1.L.
- H(+) + androstenedione + NADPH <-> 5beta-androstane-3,17-dione + NADP(+) in the intracellular. 5beta-androstane-3,17-dione:NADP+ 4,5-oxidoreductase (EC 1.3.1.3, 1.3.99.5), encoded by akr1d1.S.
- 5alpha-androstane-3,17-dione + NADP(+) <-> androstenedione + NADPH + H(+) in the intracellular. 5alpha-Androstane-3,17-dione + NADP+ <=> Androstenedione + NADPH + H+ (EC 1.3.1.22), encoded by srd5a1.S or srd5a3.S.
- H(+) + NADH(2-) + androstenedione <-> testosterone + NAD(+) in the intracellular. Testosterone:NAD+ 17-oxidoreductase (EC 1.1.1.239, 1.1.1.51, 1.1.1.62, 1.1.1.63), encoded by rdh16.L.
- H(+) + NADH(2-) + 16alpha-hydroxyestrone <-> estriol + NAD(+) in the intracellular. Estriol:NAD+ 17-oxidoreductase (EC 1.1.1.62), encoded by hsd17b12.S or rdh16.L or hsd17b12.L or hsd17b7.S.
- H(+) + 16alpha-hydroxyestrone + NADPH <-> estriol + NADP(+) in the intracellular. Estriol:NADP+ 17-oxidoreductase (EC 1.1.1.62), encoded by hsd17b12.S or rdh16.L or hsd17b12.L or hsd17b7.S.
- H2O + 16alpha-hydroxyestrone + NADP(+) <-> H(+) + estrone + dioxygen + NADPH in the intracellular. R02356 (EC 1.14.14.1), encoded by cyp1a1.L or cyp3a4.2.L or cyp1a1.S or cyp3a4.L or cyp3a5.L.
- H2O + 2-hydroxyestrone + NAD(+) <-> H(+) + NADH(2-) + estrone + dioxygen in the intracellular. R02354 (EC 1.14.14.1), encoded by cyp1a1.L or cyp1a1.S.
- H2O + 2-hydroxyestrone + NADP(+) <-> H(+) + estrone + dioxygen + NADPH in the intracellular. R02355 (EC 1.14.14.1), encoded by cyp1a1.L or cyp1a1.S.
- H(+) + estrone 3-sulfate + adenosine 3',5'-bisphosphate <-> estrone + 3'-phosphoadenosine-5'-phosphosulfate in the intracellular. 3'-Phosphoadenylylsulfate:estrone 3-sulfotransferase (EC 2.8.2.15, 2.8.2.4), encoded by sult1e1.L.
- H(+) + testosterone + NADPH <-> NADP(+) + 17beta-hydroxy-5alpha-androstan-3-one in the intracellular. 5beta-dihydrotestosterone:NADP+ 4,5-oxidoreductase (EC 1.3.1.22, 1.3.1.3, 1.3.1.30, 1.3.99.5), encoded by akr1d1.S.
- H(+) + androstenedione + NADPH <-> testosterone + NADP(+) in the intracellular. Testosterone:NADP+ 17-oxidoreductase (EC 1.1.1.239, 1.1.1.51, 1.1.1.62, 1.1.1.63, 1.1.1.64), encoded by rdh16.L.
- H(+) + S-adenosyl-L-homocysteine + 2-methoxyestrone <-> S-adenosyl-L-methionine + 2-hydroxyestrone in the intracellular. S-adenosyl-L-methionine:2-Hydroxyestrone O-methyltransferase (EC 2.1.1.6), encoded by comt.L.
- H(+) + S-adenosyl-L-homocysteine + 2-methoxy-17beta-estradiol <-> S-adenosyl-L-methionine + 2-hydroxy-17beta-estradiol in the intracellular. R04764 (EC 2.1.1.6), encoded by comt.L.